Phenylpropanoid biosynthesis, initial reactions

Organism: Brassica rapa
Source: Plant Reactome R-BRA-1119582; GO: coumarin biosynthetic process (GO:0009805)

Inferred computationally, by protein orthology, from the curated rice pathway; names of forms and residue numbers follow that pathway's proteins.

Parent pathway: Secondary metabolism

Steps in order:

(1) Phenylalanine ammonia-lyase
Reaction: L-Phe -> NH3 + trans-cinnamate
Location: cytosol
Enzyme or catalyst: Homologues of phenylalanine ammonia-lyase (LOC_OS04G43760.1), phenylalanine ammonia-lyase activity (EC 4.3.1.24)
Where:
  L-Phe = L-phenylalanine zwitterion
  trans-cinnamate = trans-cinnamic acid
  Homologues of phenylalanine ammonia-lyase (LOC_OS04G43760.1) = any of A04p021020.1_BraROA, A04p033940.1_BraROA, A07p027530.1_BraROA, A09p058880.1_BraROA, A04p007660.1_BraROA, A05p049040.1_BraROA, A05p010420.1_BraROA
Follows, from another pathway: aromatic amino acid transferase (in Phenylalanine biosynthesis I)
Followed by: step 2

(2) Trans-cinnamate 4-monooxygenase
Reaction: trans-cinnamate + O2 + NADPH + H+ -> H2O + NADP+ + 4-coumarate
Location: cytosol
Enzyme or catalyst: Homologues of cytochrome P450 (LOC_OS05G25640.1), trans-cinnamate 4-monooxygenase activity (EC 1.14.14.91)
Where:
  4-coumarate = trans-4-coumaric acid
  Homologues of cytochrome P450 (LOC_OS05G25640.1) = any of A03p017600.1_BraROA, A03p017590.1_BraROA, A04p028660.1_BraROA, A04p028650.1_BraROA

Members (11): A03p017590.1_BraROA, A03p017600.1_BraROA, A04p007660.1_BraROA, A04p021020.1_BraROA, A04p028650.1_BraROA, A04p028660.1_BraROA, A04p033940.1_BraROA, A05p010420.1_BraROA, A05p049040.1_BraROA, A07p027530.1_BraROA, A09p058880.1_BraROA